Organism: Avicennia marina
Source: MapMan bin assignment (PLAZA 5.0)

Genes assigned to this bin (1):
- MSTRG.24809

MapMan bin: Protein biosynthesis > ribosome biogenesis > rRNA biosynthesis > ITS2 rRNA removal > rRNA processing factor (APUM24)
Identifier: 17.1.1.9.3
Parent bin: Protein biosynthesis > ribosome biogenesis > rRNA biosynthesis > ITS2 rRNA removal
